EMBL GEMs Salinivirga cyanobacteriivorans L21 Spi D4: Anaplerotic Reactions
Organism: Salinivirga cyanobacteriivorans L21 Spi D4
5 reactions and 6 genes.
The model file names no subsystems; reactions are grouped by the subsystem or pathway that their identifiers have in BiGG, VMH, KEGG or MetaCyc, so a group may be only a fragment of its pathway.

1. Malic enzyme (NADP), EC 1.1.1.40
   L-Malate + NADP+ -> CO2 + NADPH + Pyruvate  (cytosol)
   Genes: WP_057952306.1

2. Inorganic diphosphatase, EC 3.6.1.1
   H2O + Diphosphate -> H+ + 2 Phosphate  (cytosol)
   Genes: WP_057951888.1 or WP_057952162.1 or WP_081421567.1

3. Inorganic triphosphatase, EC 3.6.1.25
   H2O + Inorganic triphosphate -> H+ + Phosphate + Diphosphate  (cytosol)
   Genes: WP_057951888.1 or WP_081421567.1

4. Phosphoenolpyruvate carboxylase, EC 4.1.1.31
   CO2 + H2O + Phosphoenolpyruvate -> H+ + Oxaloacetate + Phosphate  (cytosol)
   Genes: WP_057953571.1

5. Phosphoenolpyruvate carboxykinase, EC 4.1.1.49
   ATP + Oxaloacetate -> ADP + CO2 + Phosphoenolpyruvate  (cytosol)
   Genes: WP_057953872.1